EIF5A hypusination in Musa balbisiana

Class: Protein modification. Proteins placed by automatic annotation (unreviewed entries).

Member: deoxyhypusine monooxygenase (EC 1.14.99.29). Genes: C4D60_Mb07t10670 (A0A4S8JEL3)
  [eIF5A protein]-deoxyhypusine + AH2 + O2 = [eIF5A protein]-hypusine + A + H2O [RHEA:14101]
